Pathway: Phenylalanine metabolism - Bacillus cabrialesii
KEGG pathway bcab00360
Organism: Bacillus cabrialesii (Prokaryotes > Bacteria > Bacilli > Bacillus)
The steps and any description are KEGG's general ones. This genome's genes are matched to them by orthology.
Class: Metabolism > Amino acid metabolism

Reactions
* 4-Hydroxy-2-oxopentanoate => Acetaldehyde. Acetaldehyde + Pyruvate <=> 4-Hydroxy-2-oxopentanoate (R00750, EC 4.1.3.39). Catalysed by 4-hydroxy 2-oxovalerate aldolase: EFK13_01320.
* (3S)-3-Hydroxyadipyl-CoA => 3-Oxoadipyl-CoA. (3S)-3-Hydroxyadipyl-CoA + NAD+ <=> 3-Oxoadipyl-CoA + NADH + H+ (R06941, EC 1.1.1.157). Catalysed by 3-hydroxybutyryl-CoA dehydrogenase: EFK13_12275.
* Phenylpyruvate <=> L-Phenylalanine. L-Phenylalanine + 2-Oxoglutarate <=> Phenylpyruvate + L-Glutamate (R00694, EC 2.6.1.1, 2.6.1.9). Catalysed by aspartate aminotransferase: aspB (EFK13_11345); histidinol-phosphate aminotransferase: hisC (EFK13_11470); aspartate aminotransferase: EFK13_05445.
* D-Phenylalanine <=> Phenylpyruvate. D-Phenylalanine + 2-Oxoglutarate <=> Phenylpyruvate + D-Glutamate (R01582, EC 2.6.1.21). Catalysed by D-alanine transaminase: dat (EFK13_05490).
* L-Phenylalanine => Phenylpyruvate. L-Phenylalanine + H2O + Oxygen <=> Phenylpyruvate + Ammonia + Hydrogen peroxide (R00689, EC 1.4.3.2). Catalysed by L-amino-acid oxidase: EFK13_10460.
